Citric Acid Cycle in Sanguibacter suarezii NBRC 16159
Subsystem of EMBL GEMs Sanguibacter suarezii NBRC 16159, a genome-scale metabolic model of Sanguibacter suarezii NBRC 16159. It holds 13 reactions and 19 genes.
The model file names no subsystems; reactions are grouped by the subsystem or pathway that their identifiers have in BiGG, VMH, KEGG or MetaCyc, so a group may be only a fragment of its pathway.

reaction | equation | compartment | EC | gene rule | PMID
Oxoglutarate dehydrogenase (dihydrolipoamide S-succinyltransferase) | CoA + S Succinyldihydrolipoamide → Succinyl-CoA + Dihydrolipoamide | cytosol | 2.3.1.61 | WP_066460552.1 or WP_066462082.1 | -
Succinyl-CoA synthetase (ADP-forming) | ATP + CoA + Succinate ⇌ ADP + Phosphate + Succinyl-CoA | cytosol | 6.2.1.5 | WP_066464380.1 and WP_066464382.1 | -
Fumarate reductase | 2-Demethylmenaquinol 8 + Fumarate → 2-Demethylmenaquinone 8 + Succinate | cytosol | 1.3.99.1 | (WP_066460714.1 and WP_066464026.1 and WP_066464027.1 and WP_083942149.1) or (WP_066464026.1 and WP_066464027.1 and WP_066464029.1 and WP_083942149.1) | -
Fumarase | Fumarate + H2O ⇌ L-Malate | cytosol | 4.2.1.2 | WP_066464176.1 | -
Malate dehydrogenase | L-Malate + NAD+ ⇌ H+ + NADH + Oxaloacetate | cytosol | 1.1.1.37 | WP_066463492.1 or WP_066464366.1 | -
Citrate synthase | Acetyl-CoA + H2O + Oxaloacetate → Citrate + CoA + H+ | cytosol | 2.3.3.3 | WP_066464071.1 | -
Aconitase | Citrate ⇌ Isocitrate | cytosol | 4.2.1.3 | WP_066462213.1 | -
Isocitrate dehydrogenase (NADP) | Isocitrate + NADP+ ⇌ 2-Oxoglutarate + CO2 + NADPH | cytosol | 1.1.1.42 | WP_066460184.1 | -
2 oxoglutarate decarboxylase | 2-Oxoglutarate + H+ → CO2 + Succinic semialdehyde | cytosol | 4.1.1.71 | WP_066464989.1 | -
Malate dehydrogenase (ubiquinone 8 as acceptor) | L-Malate + Ubiquinone-8 → Oxaloacetate + Ubiquinol-8 | cytosol | - | WP_066461807.1 | -
Malate dehydrogenase (menaquinone 8 as acceptor) | L-Malate + Menaquinone 8 → Menaquinol 8 + Oxaloacetate | cytosol | - | WP_066461807.1 | -
Fumarate reductase | Fumarate + Menaquinol 8 → Menaquinone 8 + Succinate | cytosol | - | (WP_066460714.1 and WP_066464026.1 and WP_066464027.1 and WP_083942149.1) or (WP_066464026.1 and WP_066464027.1 and WP_066464029.1 and WP_083942149.1) | -
Succinate dehydrogenase | FADH2 + Fumarate → FAD + Succinate | cytosol | 1.3.5.1 | WP_066460139.1 or WP_083941725.1 or (WP_066460714.1 and WP_066464026.1 and WP_066464027.1 and WP_083942149.1) or (WP_066464026.1 and WP_066464027.1 and WP_066464029.1 and WP_083942149.1) | -